MapMan bin: Protein homeostasis > protein quality control > ER Quality Control (ERQC) machinery > BiP chaperone system
Species: Olea europaea
Database: MapMan bin assignment (PLAZA 5.0)
Identifier: 19.1.1.2
Parent bin: Protein homeostasis > protein quality control > ER Quality Control (ERQC) machinery
Child terms with annotated genes: Protein homeostasis > protein quality control > ER Quality Control (ERQC) machinery > BiP chaperone system > ERdj3B-BiP-SDF2 chaperone complex (10); Protein homeostasis > protein quality control > ER Quality Control (ERQC) machinery > BiP chaperone system > co-chaperone (ERdj3a) (1); Protein homeostasis > protein quality control > ER Quality Control (ERQC) machinery > BiP chaperone system > co-chaperone (P58/ERdj6) (2); Protein homeostasis > protein quality control > ER Quality Control (ERQC) machinery > BiP chaperone system > co-chaperone (ERdj7) (1); Protein homeostasis > protein quality control > ER Quality Control (ERQC) machinery > BiP chaperone system > nucleotide exchange factor (Grp170) (3); Protein homeostasis > protein quality control > ER Quality Control (ERQC) machinery > BiP chaperone system > nucleotide exchange factor (Sil1) (1)

Protein homeostasis > protein quality control > ER Quality Control (ERQC) machinery > BiP chaperone system > ERdj3B-BiP-SDF2 chaperone complex (10):
- Oeu004335.5
- Oeu008458.1
- Oeu024065.1
- Oeu025380.1
- Oeu027829.1
- Oeu028153.2
- Oeu029618.1
- Oeu033199.2
- Oeu047381.1
- Oeu060128.1

Protein homeostasis > protein quality control > ER Quality Control (ERQC) machinery > BiP chaperone system > co-chaperone (ERdj3a) (1):
Oeu042663.2

Protein homeostasis > protein quality control > ER Quality Control (ERQC) machinery > BiP chaperone system > co-chaperone (P58/ERdj6) (2):
- Oeu014965.1
- Oeu059978.1

Protein homeostasis > protein quality control > ER Quality Control (ERQC) machinery > BiP chaperone system > co-chaperone (ERdj7) (1):
Oeu051225.1

Protein homeostasis > protein quality control > ER Quality Control (ERQC) machinery > BiP chaperone system > nucleotide exchange factor (Grp170) (3):
- Oeu056842.1
- Oeu022922.1
- Oeu056840.1

Protein homeostasis > protein quality control > ER Quality Control (ERQC) machinery > BiP chaperone system > nucleotide exchange factor (Sil1) (1):
Oeu036874.2
